Valine, leucine and isoleucine biosynthesis - Flavobacterium album
KEGG pathway falb00290
Organism: Flavobacterium album (Prokaryotes > Bacteria > Bacteroidota > Flavobacterium)
Derived from the reference map by orthology, which does not show that the pathway is active here.
Class: Metabolism > Amino acid metabolism

Reactions
  3-Methyl-2-oxobutanoic acid => L-Valine. L-Valine + 2-Oxoglutarate <=> 3-Methyl-2-oxobutanoic acid + L-Glutamate (R01214, EC 2.6.1.42). Catalysed by branched-chain amino acid aminotransferase: HYN59_00555, HYN59_10975.
  (S)-3-Methyl-2-oxopentanoic acid => L-Isoleucine. L-Isoleucine + 2-Oxoglutarate <=> (S)-3-Methyl-2-oxopentanoic acid + L-Glutamate (R02199, EC 2.6.1.42). Catalysed by branched-chain amino acid aminotransferase: HYN59_00555, HYN59_10975.
  3-Methyl-2-oxobutanoic acid => L-Valine. L-Valine + H2O + NAD+ <=> 3-Methyl-2-oxobutanoic acid + Ammonia + NADH + H+ (R01434, EC 1.4.1.9). Catalysed by leucine dehydrogenase: HYN59_13845.
  (S)-3-Methyl-2-oxopentanoic acid => L-Isoleucine. L-Isoleucine + NAD+ + H2O <=> (S)-3-Methyl-2-oxopentanoic acid + Ammonia + NADH + H+ (R02196, EC 1.4.1.9). Catalysed by leucine dehydrogenase: HYN59_13845.
  L-Leucine <=> 4-Methyl-2-oxopentanoate. L-Leucine + H2O + NAD+ <=> 4-Methyl-2-oxopentanoate + Ammonia + NADH + H+ (R01088, EC 1.4.1.9). Catalysed by leucine dehydrogenase: HYN59_13845.
  L-Leucine <=> 4-Methyl-2-oxopentanoate. L-Leucine + 2-Oxoglutarate <=> 4-Methyl-2-oxopentanoate + L-Glutamate (R01090, EC 2.6.1.42). Catalysed by branched-chain amino acid aminotransferase: HYN59_00555, HYN59_10975.
